1076744.3 (emmamglass/ProbioticsAndWomensHealth): Vitamin B6 metabolism
Organism: Allofranklinella schreckenbergeri
12 reactions and 6 genes.
The model file names no subsystems; reactions are grouped by the subsystem or pathway that their identifiers have in BiGG, VMH, KEGG or MetaCyc, so a group may be only a fragment of its pathway.
Identifiers like hyr:BSY239_2425 are KEGG genes, often of other species, which seem to stand in for this genome's matching genes.

- Pyridoxol + O2 → Pyridoxal + H2O2 in the cytosol. Pyridoxine:oxygen oxidoreductase (deaminating) (EC 1.1.3.12, 1.4.3.5), encoded by hyr:BSY239_2425.
- ATP + Pyridoxal ⇌ ADP + Pyridoxal phosphate + H+ in the cytosol. Rxnbwi-11.D (EC 2.7.1.35), encoded by pall:UYA_13665.
- PM + H2O + O2 → NH3 + H2O2 + Pyridoxal in the cytosol. Pyridoxamine:oxygen oxidoreductase (deaminating) (EC 1.4.3.5), encoded by hyr:BSY239_2425.
- 4-(Phosphonooxy)-threonine + 2-Oxoglutarate ⇌ 2-Oxo-3-hydroxy-4-phosphobutanoate + L-Glutamate in the cytosol. O-Phospho-4-hydroxy-L-threonine:2-oxoglutarate aminotransferase (EC 2.6.1.52), encoded by aaa:Acav_1974.
- H2O + 4-(Phosphonooxy)-threonine → 4-Hydroxy-L-threonine + Phosphate in the cytosol. O-Phospho-4-hydroxy-L-threonine phospho-lyase (adding water) (EC 4.2.3.1), encoded by otk:C6570_08545.
- NAD + 4-(Phosphonooxy)-threonine ⇌ 2-Amino-3-oxo-4-phosphonooxybutyrate + NADH + H+ in the cytosol. NAD-dependent threonine 4-phosphate dehydrogenase (EC 1.1.1.262), encoded by rhj:HZY79_12550.
- H+ + 2-Amino-3-oxo-4-phosphonooxybutyrate → CO2 + 3-Amino-2-oxopropyl phosphate in the cytosol. rxn05116, encoded by rhj:HZY79_12550.
- 3-Amino-2-oxopropyl phosphate + 1-deoxy-D-xylulose5-phosphate → 2 H2O + Phosphate + H+ + Pyridoxine phosphate in the cytosol. pyridoxine 5'-phosphate synthase (EC 2.6.99.2), encoded by ctt:CtCNB1_0984.
- Pyridoxine phosphate + O2 → Pyridoxal phosphate + H2O2 in the cytosol. 1.4.3.5 (Plastidal), encoded by hyr:BSY239_2425.
- ATP + Pyridoxol ⇌ ADP + H+ + Pyridoxine phosphate in the cytosol. 2.7.1.35 (Plastidal) (EC 2.7.1.-), encoded by pall:UYA_13665.
- ATP + PM ⇌ ADP + H+ + Pyridoxamine phosphate in the cytosol. 2.7.1.35 (Plastidal), encoded by pall:UYA_13665.
- Pyridoxamine phosphate + H2O + O2 → NH3 + Pyridoxal phosphate + H2O2 in the cytosol. 1.4.3.5 (Plastidal), encoded by hyr:BSY239_2425.